Bicarbonate transporters

Organism: Bos taurus
Source: Reactome R-BTA-425381; GO: bicarbonate transport (GO:0015701)

Inferred computationally, by protein orthology, from the curated human pathway; names of forms and residue numbers follow that pathway's proteins.

PMID: 19099540, 14722772

Part of: SLC-mediated transport of inorganic anions

Steps in order, forming a cycle whose starting point here is arbitrary:

Step 1. Na+-driven Cl-/HCO3- exchanger transport
Reaction: Cl- [cytosol] + HCO3- [extracellular region] + Na+ [extracellular region] + H+ [cytosol] → Na+ [cytosol] + H+ [extracellular region] + HCO3- [cytosol] + Cl- [extracellular region]
Catalysed by: Na+-driven Cl-/HCO3- exchanger proteins [plasma membrane], solute:inorganic anion antiporter activity
Where:
  HCO3- = hydrogencarbonate
  Na+-driven Cl-/HCO3- exchanger proteins = any of SLC4A8, SLC4A10
PMID: 18319254, 10362779
Follows, from another pathway: SLC26A1,2 cotransport SO4(2-), anion from extracellular region to cytosol (in Transport and metabolism of PAPS); SLC26A3,6 exchange Cl- for HCO3- (in Inorganic anion exchange by SLC26 transporters)
Followed by: step 4, step 3, step 2
Leads on, in another pathway, to: SLC26A1,2 cotransport SO4(2-), anion from extracellular region to cytosol (in Transport and metabolism of PAPS); SLC26A3,6 exchange Cl- for HCO3- (in Inorganic anion exchange by SLC26 transporters)

Step 2. SLC4A5,7,9 cotransport Na+ with 3HCO3-
Reaction: Na+ [cytosol] + 3 HCO3- [cytosol] → 3 HCO3- [extracellular region] + Na+ [extracellular region]
Catalysed by: SLC4A5,7,9 [plasma membrane], sodium:bicarbonate symporter activity
Where:
  SLC4A5,7,9 = any of SLC4A5, SLC4A7, SLC4A9
PMID: 10978526, 10347222, 11305939, 10362779, 11788353
Followed by: step 1

Step 3. Cl-/HCO3- exchanger transport
Reaction: HCO3- [cytosol] + Cl- [extracellular region] → Cl- [cytosol] + HCO3- [extracellular region]
Catalysed by: SLC4A1,2,3 [plasma membrane], solute:inorganic anion antiporter activity
Where:
  SLC4A1,2,3 = any of F6QPG2, SLC4A2, SLC4A3
PMID: 8206915, 7923606, 7506871, 2594752, 3015590, 9312167, 7530501
Followed by: step 1

Step 4. SLC4A4 cotransports Na+ with 3HCO3-
Reaction: Na+ [cytosol] + 3 HCO3- [cytosol] → 3 HCO3- [extracellular region] + Na+ [extracellular region]
Catalysed by: SLC4A4 [plasma membrane], sodium:bicarbonate symporter activity
Positive regulators: AHCYL2 [cytosol]
PMID: 9235899, 9651366, 10545938, 24472682
Followed by: step 1

Members (10): AHCYL2, F6QPG2, SLC4A10, SLC4A2, SLC4A3, SLC4A4, SLC4A5, SLC4A7, SLC4A8, SLC4A9